Galactose metabolism in Nitrincola tapanii

Class: Carbohydrate metabolism. Proteins placed by automatic annotation (unreviewed entries).

Member: UDP-glucose 4-epimerase (EC 5.1.3.2). Genes: galE (E1H14_03380, A0A5A9W5M0)
  UDP-alpha-D-glucose = UDP-alpha-D-galactose [RHEA:22168]
